Organism: Microbacterium ginsengisoli. Proteins placed by automatic annotation (unreviewed entries).

Sub-pathway: XMP from IMP
Step 1 of 1: IMP dehydrogenase (EC 1.1.1.205). Genes: guaB_1 (RR49_00637, A0A0F0LYG2)
  IMP + NAD(+) + H2O = XMP + NADH + H(+) [RHEA:11708]

Pathway: XMP biosynthesis via de novo pathway (purine metabolism) in Microbacterium ginsengisoli.
